A KEGG organism pathway
Organism: Marmota marmota marmota (Alpine marmot) (Eukaryotes > Animals > Mammals > Rodents)
Derived from the reference map by orthology, which does not show that the pathway is active here.

Genes
* Cd40 (107136751): tumor necrosis factor receptor superfamily member 5 [K03160]
* Cd40lg (107152535): CD40 ligand isoform X2 [K03161]
* Ung (107154626): uracil-DNA glycosylase [K03648; EC 3.2.2.27]
* Il2rg (107155679): cytokine receptor common subunit gamma [K05070]
* Il7r (107151121): LOW QUALITY PROTEIN: interleukin-7 receptor subunit alpha [K05072]
* Tnfrsf13b (107157148): tumor necrosis factor receptor superfamily member 13B [K05150]
* Tnfrsf13c (107155763): tumor necrosis factor receptor superfamily member 13C [K05151]
* Tap1 (107143776): antigen peptide transporter 1 isoform X1 [K05653; EC 7.4.2.14]
* Tap2 (107143777): antigen peptide transporter 2 [K05654; EC 7.4.2.14]
* Lck (107142003): tyrosine-protein kinase Lck isoform X1 [K05856; EC 2.7.10.2]
* 107145809: T-cell surface glycoprotein CD3 delta chain [K06450]
* 107145811: T-cell surface glycoprotein CD3 epsilon chain [K06451]
* Cd4 (107154945): T-cell surface glycoprotein CD4 isoform X1 [K06454]
* Cd8a (107159750): T-cell surface glycoprotein CD8 alpha chain [K06458]
* Cd8b (107159698): T-cell surface glycoprotein CD8 beta chain [K06459]
* Cd19 (107146889): B-lymphocyte antigen CD19 [K06465]
* Ptprc (107140325): receptor-type tyrosine-protein phosphatase C isoform X1 [K06478; EC 3.1.3.48]
* Cd79a (107151402): CD79A antigen [K06506]
* Icos (107138629): inducible T-cell costimulator isoform X2 [K06713]
* Ikbkg (107160284): NF-kappa-B essential modulator isoform X3 [K07210]
* 107154120: tyrosine-protein kinase ZAP-70 [K07360; EC 2.7.10.2]
* Btk (107156260): tyrosine-protein kinase BTK [K07370; EC 2.7.10.2]
* Blnk (107149754): B-cell linker protein [K07371]
* Rfx5 (107156806): regulatory factor X 5 [K08061]
* Rfxank (107145375): regulatory factor X-associated ankyrin-containing protein [K08062]
* Rfxap (107140784): regulatory factor X-associated protein [K08063]
* Aire (107136168): autoimmune regulator [K10603]
* Rag1 (107134509): V(D)J recombination-activating protein 1 [K10628; EC 2.3.2.27]
* Dclre1c (107140434): protein artemis isoform X1 [K10887; EC 3.1.-.-]
* Rag2 (107135762): recombination-activating protein 2 [K10988]
* Aicda (107159908): single-stranded DNA cytosine deaminase [K10989; EC 3.5.4.38]
* Jak3 (107145057): tyrosine-protein kinase JAK3 isoform X1 [K11218; EC 2.7.10.2]
* Orai1 (107156415): calcium release-activated calcium channel protein 1 [K16056]

This pathway is Primary immunodeficiency - Marmota marmota marmota (Alpine marmot).
KEGG pathway mmma05340
Class: Human Diseases > Immune disease
